MapMan bin: Nucleotide metabolism > purines > extracellular ATP
Species: Chenopodium quinoa
Database: MapMan bin assignment (PLAZA 5.0)
Identifier: 6.1.6
Parent bin: Nucleotide metabolism > purines
Child terms with annotated genes: Nucleotide metabolism > purines > extracellular ATP > ATP exporter (ANT1) (3); Nucleotide metabolism > purines > extracellular ATP > apyrase (APY) (4); Nucleotide metabolism > purines > extracellular ATP > adenosine proton symporter (ENT3) (3); Nucleotide metabolism > purines > extracellular ATP > nucleoside hydrolase (NSH3) (1); Nucleotide metabolism > purines > extracellular ATP > adenine uptake transporter (AZG) (6)

Nucleotide metabolism > purines > extracellular ATP > ATP exporter (ANT1) (3):
- AUR62039127
- LOC110705427 (probable ADP,ATP carrier protein At5g56450)
- LOC110737306 (probable ADP,ATP carrier protein At5g56450)

Nucleotide metabolism > purines > extracellular ATP > apyrase (APY) (4):
AUR62020177, AUR62028770, LOC110688218, LOC110712568

Nucleotide metabolism > purines > extracellular ATP > adenosine proton symporter (ENT3) (3):
- AUR62014689
- AUR62012507
- AUR62012510

Nucleotide metabolism > purines > extracellular ATP > nucleoside hydrolase (NSH3) (1):
LOC110712921

Nucleotide metabolism > purines > extracellular ATP > adenine uptake transporter (AZG) (6):
AUR62025734, LOC110681835, LOC110687599, LOC110687891, LOC110726820, LOC110733269
